Organism: Flavobacterium cerinum. Proteins placed by automatic annotation (unreviewed entries).

Sub-pathway: CoA from (R)-pantothenate
Step 1 of 5: pantothenate kinase (EC 2.7.1.33). Genes: coaX (EPI11_01545, A0A444HF90)
  (R)-pantothenate + ATP = (R)-4'-phosphopantothenate + ADP + H(+) [RHEA:16373]
Step 3 of 5: phosphopantothenoylcysteine decarboxylase (EC 4.1.1.36); phosphopantothenate--cysteine ligase (CTP) (EC 6.3.2.5). Genes: coaBC (EPI11_13205, A0A3S4T0A2)
  N-[(R)-4-phosphopantothenoyl]-L-cysteine + H(+) = (R)-4'-phosphopantetheine + CO2 [RHEA:16793]
  (R)-4'-phosphopantothenate + L-cysteine + CTP = N-[(R)-4-phosphopantothenoyl]-L-cysteine + CMP + diphosphate + H(+) [RHEA:19397]
Step 4 of 5: pantetheine-phosphate adenylyltransferase (EC 2.7.7.3). Genes: coaD (EPI11_06860, A0A3S3U418)
  (R)-4'-phosphopantetheine + ATP + H(+) = 3'-dephospho-CoA + diphosphate [RHEA:19801]
Step 5 of 5: dephospho-CoA kinase (EC 2.7.1.24). Genes: coaE (EPI11_13165, A0A444H6T0)
  3'-dephospho-CoA + ATP = ADP + CoA + H(+) [RHEA:18245]

Pathway: coenzyme A biosynthesis (cofactor biosynthesis) in Flavobacterium cerinum.
